UMP biosynthesis via de novo pathway in Flavobacterium suncheonense GH29-5 = DSM 17707

Class: Pyrimidine metabolism. Proteins placed by automatic annotation (unreviewed entries).

Sub-pathway: (S)-dihydroorotate from bicarbonate
Step 1 of 3: carbamoyl-phosphate synthase (glutamine-hydrolyzing) (EC 6.3.5.5); glutaminase (EC 3.5.1.2). Genes: carA (Q764_08225, A0A0A2M9L1)
  hydrogencarbonate + L-glutamine + 2 ATP + H2O = carbamoyl phosphate + L-glutamate + 2 ADP + phosphate + 2 H(+) [RHEA:18633]
  L-glutamine + H2O = L-glutamate + NH4(+) [RHEA:15889]
Step 2 of 3: aspartate carbamoyltransferase (EC 2.1.3.2). Genes: pyrB (Q764_13155, A0A0A2M6I3)
  carbamoyl phosphate + L-aspartate = N-carbamoyl-L-aspartate + phosphate + H(+) [RHEA:20013]

Sub-pathway: orotate from (S)-dihydroorotate (quinone route)
Step 1 of 1: dihydroorotate dehydrogenase (quinone) (EC 1.3.5.2). Genes: pyrD (Q764_12540, A0A0A2M618)
  (S)-dihydroorotate + a quinone = orotate + a quinol [RHEA:30187]

Sub-pathway: UMP from orotate
Step 1 of 2: orotate phosphoribosyltransferase (EC 2.4.2.10). Genes: pyrE (Q764_10065, A0A0A2M8D7)
  orotidine 5'-phosphate + diphosphate = orotate + 5-phospho-alpha-D-ribose 1-diphosphate [RHEA:10380]
Step 2 of 2: orotidine-5'-phosphate decarboxylase (EC 4.1.1.23). Genes: Q764_12600 (A0A0A2M7X2)
  orotidine 5'-phosphate + H(+) = UMP + CO2 [RHEA:11596]
